Organism: Brachybacterium alimentarium. Proteins placed by automatic annotation (unreviewed entries).

Member: phosphatidylglycerol--prolipoprotein diacylglyceryl transferase (EC 2.5.1.145). Genes: lgt (CIK66_16650, A0A2A3YF59)
  L-cysteinyl-[prolipoprotein] + a 1,2-diacyl-sn-glycero-3-phospho-(1'-sn-glycerol) = an S-1,2-diacyl-sn-glyceryl-L-cysteinyl-[prolipoprotein] + sn-glycerol 1-phosphate + H(+) [RHEA:56712]

Pathway: lipoprotein biosynthesis (diacylglyceryl transfer) (protein modification) in Brachybacterium alimentarium.
